Organism: Salipiger pallidus. Proteins placed by automatic annotation (unreviewed entries).

Member: apolipoprotein N-acyltransferase (EC 2.3.1.269). Genes: lnt (GCM10011415_11240, A0A8J2ZI60), lnt (GCM10011415_40850, A0A8J2ZP06)
  N-terminal S-1,2-diacyl-sn-glyceryl-L-cysteinyl-[lipoprotein] + a glycerophospholipid = N-acyl-S-1,2-diacyl-sn-glyceryl-L-cysteinyl-[lipoprotein] + a 2-acyl-sn-glycero-3-phospholipid + H(+) [RHEA:48228]

Pathway: lipoprotein biosynthesis (N-acyl transfer) (protein modification) in Salipiger pallidus.
